AGORA2 Citrobacter sp KTE151: Glyoxylate and dicarboxylate metabolism
Organism: Citrobacter sp KTE151
12 reactions and 20 genes.

reaction | equation | compartment | EC | gene rule | PMID
FDH: Formate Dehydrogenase | Formate + NAD+ → CO2 + NADH | cytosol | 1.2.1.2 | WC7_RS13920 or (WC7_RS13910 or WC7_RS13905) or WC7_RS13915 or WC7_RS05980 or (WC7_RS01450 or WC7_RS01455) or WC7_RS01465 or WC7_RS01460 or WC7_RS06435 or WC7_RS01445 | -
GCALDDr: Glycolaldehyde dehydrogenase | glycolaldehyde + H2O + NAD+ ⇌ glycolate + 2 H+ + NADH | cytosol | 1.2.1.21 | WC7_RS13535 | -
GLXS: Glyoxylate synthase, reversible | CoA + H+ + L-malate ⇌ Acetyl-CoA + glyoxylate + H2O | cytosol | 2.3.3.9 | WC7_RS00600 | -
HPYRI: hydroxypyruvate isomerase | 3-hydroxypyruvate ⇌ 2-Hydroxy-3-oxopropanoate | cytosol | 5.3.1.22 | WC7_RS18375 | -
TRSAR: tartronate semialdehyde reductase irreversible | 2-Hydroxy-3-oxopropanoate + H+ + NADH → D-glycerate + NAD+ | cytosol | - | WC7_RS05090 | -
TRSARry: tartronate semialdehyde reductase, NADP | 2-Hydroxy-3-oxopropanoate + H+ + NADPH ⇌ D-glycerate + NADP+ | cytosol | 1.1.1.60 | WC7_RS05090 | -
LCARS: lacaldehyde reductase (S-propane-1,2-diol forming) | H+ + (S)-lactaldehyde + NADH ⇌ (S)-propane-1,2-diol + NAD+ | cytosol | 1.1.1.77 | WC7_RS07430 | -
PGLYCP: Phosphoglycolate Phosphatase | 2-phosphonatoglycolate(3-) + H2O → glycolate + phosphate | cytosol | 3.1.3.18 | WC7_RS03920 | -
TARCGLYLi: (R,R)-tartrate carboxy-lyase (D-glycerate-forming), irreversible | H+ + L-tartrate → CO2 + D-glycerate | cytosol | - | WC7_RS12400 and WC7_RS12400 | -
TARTD: L(+)-tartrate dehydratase | L-tartrate → H2O + Oxaloacetate | cytosol | 4.2.1.32 | WC7_RS05680 or WC7_RS05685 | -
TARTRDH: tartrate dehydrogenase | NAD+ + L-tartrate ⇌ H+ + NADH + Oxaloglycolate | cytosol | 1.1.1.93 | WC7_RS12400 and WC7_RS12400 | -
TARTRDH2: meso-Tartaric acid:NAD+ oxidoreductase | NAD+ + meso-Tartrate ⇌ H+ + NADH + Oxaloglycolate | cytosol | 1.1.1.93 | WC7_RS12400 and WC7_RS12400 | -

Genes: WC7_RS13920, WC7_RS13910, WC7_RS13905, WC7_RS13915, WC7_RS05980, WC7_RS01450, WC7_RS01455, WC7_RS01465, WC7_RS01460, WC7_RS06435, WC7_RS01445, WC7_RS13535, WC7_RS00600, WC7_RS18375, WC7_RS07430, WC7_RS03920, WC7_RS12400, WC7_RS05680, WC7_RS05685, WC7_RS05090